Menaquinone biosynthesis in Pontibacter korlensis X14-1T

Genome GCF_000973725.1 (Bacteroidota); 7 of 12 orthologous groups present.

- MenF, Isochorismate synthase (COG1169; EC 5.4.4.2): PKOR_RS21130 (WP_046313328.1, 390 aa)
  chorismate = isochorismate
- MenD, 2-succinyl-5-enolpyruvyl-6-hydroxy-3-cyclohexene-1-carboxylate synthase (COG1165; EC 2.2.1.9): PKOR_RS21135 (WP_046313329.1, 566 aa)
  isochorismate + 2-oxoglutarate + H(+) = 5-enolpyruvoyl-6-hydroxy-2-succinyl-cyclohex-3-ene-1-carboxylate + CO2
- MenH, 2-succinyl-6-hydroxy-2,4-cyclohexadiene-1-carboxylate synthase (COG0596; EC 4.2.99.20): PKOR_RS02360 (WP_046308926.1, 297 aa), PKOR_RS02650 (WP_046308987.1, 270 aa), PKOR_RS03325 (WP_235337202.1, 280 aa), PKOR_RS04550 (WP_046309402.1, 258 aa), PKOR_RS04585 (WP_046309409.1, 256 aa), PKOR_RS05975 (WP_046309688.1, 238 aa), PKOR_RS07270 (WP_046309981.1, 264 aa), PKOR_RS07925 (WP_046310082.1, 257 aa), PKOR_RS13275 (WP_046311366.1, 331 aa), PKOR_RS14085 (WP_052738866.1, 355 aa), PKOR_RS14190 (WP_046311579.1, 285 aa), PKOR_RS18945 (WP_046312752.1, 287 aa), PKOR_RS20150 (WP_046313078.1, 269 aa), PKOR_RS20385 (WP_046313124.1, 260 aa), PKOR_RS20880 (WP_046313258.1, 282 aa), PKOR_RS21290 (WP_046313375.1, 292 aa), PKOR_RS21915 (WP_052739024.1, 347 aa)
  5-enolpyruvoyl-6-hydroxy-2-succinyl-cyclohex-3-ene-1-carboxylate = (1R,6R)-6-hydroxy-2-succinyl-cyclohexa-2,4-diene-1-carboxylate + pyruvate
- MenE/FadK, O-succinylbenzoic acid-CoA ligase (COG0318; EC 6.2.1.26): PKOR_RS19545 (WP_046312916.1, 542 aa), PKOR_RS21155 (WP_046313335.1, 370 aa)
  2-succinylbenzoate + ATP + CoA = 2-succinylbenzoyl-CoA + AMP + diphosphate
- MenB, 1,4-dihydroxy-2-naphthoyl-CoA synthase (COG0447; EC 4.1.3.36): PKOR_RS22485 (WP_046313649.1, 280 aa)
  2-succinylbenzoyl-CoA + H(+) = 1,4-dihydroxy-2-naphthoyl-CoA + H2O
- FadM, 1,4-dihydroxy-2-naphthoyl-CoA hydrolase (COG0824; EC 3.1.2.28): PKOR_RS02000 (WP_046308839.1, 136 aa), PKOR_RS05300 (WP_046309542.1, 142 aa), PKOR_RS20915 (WP_046314722.1, 144 aa)
  1,4-dihydroxy-2-naphthoyl-CoA + H2O = 1,4-dihydroxy-2-naphthoate + CoA + H(+)
- MenA, 1,4-dihydroxy-2-naphthoate polyprenyltransferase (COG1575; EC 2.5.1.74): PKOR_RS11345 (WP_046310844.1, 311 aa)
  an all-trans-polyprenyl diphosphate + 1,4-dihydroxy-2-naphthoate + H(+) = a 2-demethylmenaquinol + CO2 + diphosphate
Not found in this genome: MenC (COG1441), MqnA (COG1427), Add (COG1816), MtnN (COG0775), MqnD (COG2107)
